Oxidative phosphorylation in Paraglaciecola arctica BSs20135

Class: Energy metabolism. Proteins placed by automatic annotation (unreviewed entries).

Member: cytochrome-c oxidase (EC 7.1.1.9). Genes: ctaD (GARC_2458, K6XFL0), ctaD (GARC_0984, K6Z3F6)
  4 Fe(II)-[cytochrome c] + O2 + 8 H(+)(in) = 4 Fe(III)-[cytochrome c] + 2 H2O + 4 H(+)(out) [RHEA:11436]
Other members. Genes: ccoP (GARC_2461, K6YMM7)
